L-leucine biosynthesis in Gemella haemolysans ATCC 10379

Class: Amino-acid biosynthesis. Proteins placed by automatic annotation (unreviewed entries).

Sub-pathway: L-leucine from 3-methyl-2-oxobutanoate
Step 4 of 4: branched-chain-amino-acid transaminase (EC 2.6.1.42). Genes: ilvE (GEMHA0001_1739, C5NX76)
  L-isoleucine + 2-oxoglutarate = (S)-3-methyl-2-oxopentanoate + L-glutamate [RHEA:24801]
  L-valine + 2-oxoglutarate = 3-methyl-2-oxobutanoate + L-glutamate [RHEA:24813]
  L-leucine + 2-oxoglutarate = 4-methyl-2-oxopentanoate + L-glutamate [RHEA:18321]
